Nucleotides and nucleic acids in Desulfobulbus japonicus DSM 18378
Subsystem of EMBL GEMs Desulfobulbus japonicus DSM 18378, a genome-scale metabolic model of Desulfobulbus japonicus DSM 18378. It holds 3 reactions and 1 gene.
The model file names no subsystems; reactions are grouped by the subsystem or pathway that their identifiers have in BiGG, VMH, KEGG or MetaCyc, so a group may be only a fragment of its pathway.

reaction | equation | compartment | EC | gene rule | PMID
Deoxycytidine kinase | ATP + Deoxycytidine -> ADP + DCMP + H+ | cytosol | 2.7.1.145, 2.7.1.213, 2.7.1.74 | - | -
Phosphoribosylaminoimidazole synthetase | ATP + 2-(Formamido)-N1-(5-phospho-D-ribosyl)acetamidine -> ADP + 5-amino-1-(5-phospho-D-ribosyl)imidazole + H+ + Phosphate | cytosol | 6.3.3.1 | WP_028582224.1 | -
Uricase | 2 H2O + O2 + Urate -> Allantoin + CO2 + Hydrogen peroxide | cytosol | 1.7.3.3 | - | -